Alanine biosynthesis III

Organism: Prunus avium
Source: Plant Reactome R-PAV-1119319; GO: alanine biosynthetic process (GO:0006523)

Inferred computationally, by protein orthology, from the curated rice pathway; names of forms and residue numbers follow that pathway's proteins.

Parent pathway: Amino acid biosynthesis

Steps:

Step 1: Conversion of L-Cys to L-Ala
Inputs: a protein L-cysteine + L-Cys
Outputs: L-Ala + a protein-S-sulfanylcysteine
Compartment: mitochondrial matrix
Enzyme or catalyst: Pav_sc0007292.1_g040.1.mk, cysteine desulfurase activity (EC 2.8.1.7)
Where:
  L-Cys = L-cysteine zwitterion
  L-Ala = L-alanine zwitterion

Participating genes (1): Pav_sc0007292.1_g040.1.mk